Organism: Glycine max
Source: MapMan bin assignment (MapMan store resource 533)

Component DSP1 (2):
LOC100802627, LOC102663354

Component DSP2 (2):
glyma.10g199200, glyma.20g191000

Component DSP3/SIEL (1):
- LOC102666603 (protein SIEL)

Component DSP4 (1):
LOC100797797

Nuclease component CPSF73-I (2):
- LOC100806136 (cleavage and polyadenylation specificity factor subunit 3-I)
- LOC100813876 (cleavage and polyadenylation specificity factor subunit 3-I)

MapMan bin: RNA processing > RNA modification > snRNA maturation > DSP snRNA processing complex
Identifier: 16.2.3.1
Parent bin: RNA processing > RNA modification > snRNA maturation
Child terms with annotated genes: RNA processing > RNA modification > snRNA maturation > DSP snRNA processing complex > component DSP1 (2); RNA processing > RNA modification > snRNA maturation > DSP snRNA processing complex > component DSP2 (2); RNA processing > RNA modification > snRNA maturation > DSP snRNA processing complex > component DSP3/SIEL (1); RNA processing > RNA modification > snRNA maturation > DSP snRNA processing complex > component DSP4 (1); RNA processing > RNA modification > snRNA maturation > DSP snRNA processing complex > nuclease component CPSF73-I (2)
